Cornified envelope formation - Streptococcus dentalis
KEGG pathway sden04382
Organism: Streptococcus dentalis (Prokaryotes > Bacteria > Bacilli > Streptococcus)
Genes are placed on KEGG's reference pathway by orthology. The organism may not use every step.
Class: Organismal Systems > Development and regeneration

Genes:
- SM121_07220: glycosyltransferase [K00720; EC 2.4.1.80]
- pepC (SM121_09420): (GenBank) aminopeptidase
